A KEGG organism pathway
Organism: Methanosarcina hadiensis (Prokaryotes > Archaea > Methanobacteriota > Methanosarcina)
The steps and any description are KEGG's general ones. This genome's genes are matched to them by orthology.
Only part of this genome's gene assignments is listed here.

[Reaction sequence 1]
1) Phosphoenolpyruvate + CO2 => Oxaloacetate. Orthophosphate + Oxaloacetate <=> H2O + Phosphoenolpyruvate + CO2 (R00345, EC 4.1.1.31). Catalysed by phosphoenolpyruvate carboxylase: ppcA (RSJ42_05200).
2) Oxaloacetate <=> (S)-Malate. (S)-Malate + NAD+ <=> Oxaloacetate + NADH + H+ (R00342, EC 1.1.1.37). Catalysed by malate dehydrogenase: mdh (RSJ42_00865).

[Further reactions]
  Pyruvate <=> Acetyl-CoA. 2 Reduced ferredoxin + Acetyl-CoA + CO2 + 2 H+ <=> 2 Oxidized ferredoxin + Pyruvate + CoA (R01196, EC 1.2.7.1). Catalysed by pyruvate ferredoxin oxidoreductase alpha subunit: porA (RSJ42_16110); pyruvate ferredoxin oxidoreductase beta subunit: porB (RSJ42_16105); pyruvate ferredoxin oxidoreductase delta subunit: porD (RSJ42_16115).
  Pyruvate <=> Phosphoenolpyruvate. ATP + Pyruvate + Orthophosphate <=> AMP + Phosphoenolpyruvate + Diphosphate (R00206, EC 2.7.9.1). Catalysed by pyruvate, orthophosphate dikinase: ppdK (RSJ42_18340).
  Acetyl-CoA <=> Acetyl phosphate. Acetyl-CoA + Orthophosphate <=> CoA + Acetyl phosphate (R00230, EC 2.3.1.8). Catalysed by phosphate acetyltransferase: pta (RSJ42_11530).
  Phosphoenolpyruvate => Pyruvate. ATP + Pyruvate <=> ADP + Phosphoenolpyruvate (R00200, EC 2.7.1.40). Catalysed by pyruvate kinase: pyk (RSJ42_12625).
  Acetyl-CoA => (R)-2-Hydroxybutane-1,2,4-tricarboxylate. Acetyl-CoA + H2O + 2-Oxoglutarate <=> (R)-2-Hydroxybutane-1,2,4-tricarboxylate + CoA (R00271, EC 2.3.3.14). Catalysed by methanogen homocitrate synthase: RSJ42_08115.
  Pyruvate => Oxaloacetate. ATP + Pyruvate + HCO3- <=> ADP + Orthophosphate + Oxaloacetate (R00344, EC 6.4.1.1). Catalysed by pyruvate carboxylase subunit B: oadA (RSJ42_00070).
  Phosphoenolpyruvate => Pyruvate. Nucleoside triphosphate + Pyruvate <=> NDP + Phosphoenolpyruvate (R02320, EC 2.7.1.40). Catalysed by pyruvate kinase: pyk.
  (S)-Malate <=> Fumarate. (S)-Malate <=> Fumarate + H2O (R01082, EC 4.2.1.2). Catalysed by fumarate hydratase subunit alpha: RSJ42_06160.
  (S)-Lactate <=> (R)-Lactate (R01450, EC 5.1.2.1). Catalysed by lactate racemase: larA (RSJ42_02405), larA (RSJ42_02410).

Name of this pathway: Pyruvate metabolism - Methanosarcina hadiensis
KEGG pathway mhab00620
Class: Metabolism > Carbohydrate metabolism

[Modules complete in this genome]
  Phosphate acetyltransferase-acetate kinase pathway, acetyl-CoA => acetate (M00579)
  CAM (Crassulacean acid metabolism), dark (M00168)
